Organism: Corchorus capsularis
Source: CcapsularisCyc enzyme list, placed on PMN pathways by enzyme name (computationally predicted pathway/genome database)

Steps:
1. sucrose + UDP + H+ => UDP-α-D-glucose + β-D-fructofuranose (EC 2.4.1.13)
   enzyme: sucrose synthase, encoded by CCACVL1_22205, CCACVL1_20778, CCACVL1_24596, CCACVL1_08971, CCACVL1_30752, CCACVL1_20774
2. UDP-α-D-glucose + diphosphate <=> α-D-glucopyranose 1-phosphate + UTP + H+ (EC 2.7.7.64, 2.7.7.9)
   no enzyme is linked to this step in the database
3. α-D-glucopyranose 1-phosphate <=> D-glucopyranose 6-phosphate (EC 5.4.2.2)
   enzyme: phosphoglucomutase, encoded by CCACVL1_09906, CCACVL1_06990, CCACVL1_09905, CCACVL1_03717, CCACVL1_23991, CCACVL1_23974
4. α-D-glucose 6-phosphate <=> β-D-fructofuranose 6-phosphate (EC 5.3.1.9)
   enzyme: glucose-6-phosphate isomerase, encoded by CCACVL1_08896, CCACVL1_30317
5. β-D-fructofuranose + ATP => H+ + β-D-fructofuranose 6-phosphate + ADP (EC 2.7.1.4)
   enzyme: fructokinase, encoded by CCACVL1_02406, CCACVL1_01194, CCACVL1_06464, CCACVL1_26596, CCACVL1_29956, CCACVL1_09902, CCACVL1_09903, CCACVL1_20137, CCACVL1_20138, CCACVL1_24571
   follows step 1

Genes (24): CCACVL1_22205, CCACVL1_20778, CCACVL1_24596, CCACVL1_08971, CCACVL1_30752, CCACVL1_20774, CCACVL1_09906, CCACVL1_06990, CCACVL1_09905, CCACVL1_03717, CCACVL1_23991, CCACVL1_23974, CCACVL1_08896, CCACVL1_30317, CCACVL1_02406, CCACVL1_01194, CCACVL1_06464, CCACVL1_26596, CCACVL1_29956, CCACVL1_09902, CCACVL1_09903, CCACVL1_20137, CCACVL1_20138, CCACVL1_24571

This is the pathway sucrose degradation II (sucrose synthase)

Identifier: PWY-3801
Pathway class: Sucrose Degradation
Linked pathways: β-D-fructofuranose 6-phosphate -> glycolysis II (from fructose 6-phosphate)
Expected taxonomic range: Cyanobacteriota; Viridiplantae
Evidence in the reference record: experimental

Summary (from the reference record of this pathway):
Oxygen deprivation is a primary stress in plants subjected to flooding. Under low oxygen tensions, plants modify several aspects of their metabolism, in particular by shifting from respiratory to fermentative energy production. Increased activity of the ethanol fermentation pathway from pyruvate allows reoxidation of NADH produced in glycolysis, thus enabling the plant to generate ATP independent of oxidative phosphorylation [PMID 11787018]. Anaerobic treatment of maize seedling was shown to drastically alter the profile of total protein synthesis. In an anaerobic environment 20 proteins, which account for more than 70% of the total translation, are selectively synthesized [PMID 7418006]. Most of the anaerobic proteins identified were found to be enzymes of glycolysis or sugar-phosphate metabolism: sucrose synthase, aldolase, pyruvate decarboxylase, enolase, glucose-6-phosphate isomerase, glyceraldehyde-3-phosphate dehydrogenase, alcohol dehydrogenase [PMID 12509333]. Under anaerobic conditions, sucrose is mobilized from several other pathways to enter glycolysis via its conversion to glucose and fructose. Whereas in an aerobic environment the end-product of glycolysis: pyruvate, is metabolized into acetyl-CoA and carbon dioxide, under anaerobic conditions, pyruvate is metabolized to form either lactate or ethanol. Evidence suggests that the reduction of pyruvate to lactate by lactate dehydrogenase is a minor pathway. Indeed, the lowering of pH concomitant to lactate accumulation is likely to switch off lactate production whilst activating pyruvate decarboxylase involved in the conversion of pyruvate to acetaldehyde, in turn metabolized to ethanol by alcohol dehydrogenase.
